External stimuli response > symbiont > lipid biosynthesis > palmitoyl-ACP thioesterase (FatM)
Salvia bowleyana, MapMan bin assignment (PLAZA 5.0)

Identifier: 26.10.3.1
Parent bin: External stimuli response > symbiont > lipid biosynthesis

Genes assigned to this bin (1):
- SalBow8G4978
